Phosphatidylglycerol biosynthesis in Brugia pahangi

Class: Phospholipid metabolism. Proteins placed by automatic annotation (unreviewed entries).

Sub-pathway: phosphatidylglycerol from CDP-diacylglycerol
Step 1 of 2: CDP-diacylglycerol--glycerol-3-phosphate 1-phosphatidyltransferase (EC 2.7.8.5). Genes: BPAG_LOCUS10920 (A0A0N4TQS3)
  a CDP-1,2-diacyl-sn-glycerol + sn-glycerol 3-phosphate = a 1,2-diacyl-sn-glycero-3-phospho-(1'-sn-glycero-3'-phosphate) + CMP + H(+) [RHEA:12593]
